Gls2
Organism: Mus musculus (translated from human by orthology)
Identifier: Q571F8
Protein name: Glutaminase liver isoform, mitochondrial

Regulation collected from pathway and interaction resources:
1. Tp53 (Cellular tumor antigen p53) acts on Gls2 [ACSN, SPIKE; PMID 20378837, 16584535]
2. Snta1 (Alpha-1-syntrophin) acts on Gls2 [HPRD, PDZBase; PMID 11163757]
3. Tax1bp3 (Tax1-binding protein 3) acts on Gls2 [HPRD, PDZBase; PMID 11163757]
4. Tp53 (Cellular tumor antigen p53) induces transcription of Gls2 [ExTRI, GEREDB, SIGNOR; PMID 20351271, 20378837, 22307140, 24330717]
5. Cebpa (CCAAT/enhancer-binding protein alpha) induces transcription of Gls2 [PAZAR, TFactS, DoRothEA confidence A; PMID 12444921]
6. Gata3 (Trans-acting T-cell-specific transcription factor GATA-3) induces transcription of Gls2 [SIGNOR; PMID 31577957]
7. Binding partners, no direction known: Hip1 [HINT, HuRI, IntAct; PMID 33961781, 32296183]; Myc [KEGG]